Phosphotransferase system (PTS) - Lederbergia lenta
KEGG pathway blen02060
Organism: Lederbergia lenta (Prokaryotes > Bacteria > Bacilli > Lederbergia)
Genes are placed on KEGG's reference pathway by orthology. The organism may not use every step.
Class: Environmental Information Processing > Membrane transport

The phosphoenolpyruvate (PEP)-dependent phosphotransferase system (PTS) is a major mechanism used by bacteria for uptake of carbohydrates, particularly hexoses, hexitols, and disaccharides, where the source of energy is from PEP. The PTS consists of two general components, enzyme I (EI) and histidine phosphocarrier protein (HPr), and of membrane-bound sugar specific permeases (enzymes II). Each enzyme II (EII) complex consists of one or two hydrophobic integral membrane domains (domains C and D) and two hydrophilic domains (domains A and B). EII complexes may exist as distinct proteins or as a single multidomain protein. The PTS catalyzes the uptake of carbohydrates and their conversion into their respective phosphoesters during transport. There are four successive phosphoryl transfers in the PTS. Initial autophosphorylation of EI, using PEP as a substrate, is followed by transfer of the phosphoryl group from EI to HPr. EIIA catalyzes the self-phosphoryl transfer from HPr after which the phosphoryl group is transferred to histidine or cysteine residues of EIIB. The sugar is transported through the membrane-bound EIIC and is phosphorylated by the appropriate sugar-specific EIIB.

[Interactions and regulation (reference wiring, genes placed by orthology)]
- ptsI activates ptsH by phosphorylation.
- ptsH activates ypqE/crr, nagP, the complex of ptsG_1/ptsG_2/ptsG_5 + ypqE/crr, sacX, bglP/bglF, the complex of treB + ypqE/crr, the complex of gmuC + licB + lacF, mtlA, ptsG_3 and manP by phosphorylation.
- ypqE/crr is linked to D-Glucose 6-phosphate (relation type not given).
- ptsG_3 is linked to D-Glucose 6-phosphate (relation type not given).
- nagP is linked to N-Acetyl-D-glucosamine 6-phosphate (relation type not given).
- The complex of ptsG_1/ptsG_2/ptsG_5 + ypqE/crr is linked to Maltose 6'-phosphate/D-Glucose 6-phosphate (relation type not given).
- bglP/bglF is linked to Arbutin 6-phosphate/Salicin 6-phosphate (relation type not given).
- sacX is linked to Sucrose 6-phosphate (relation type not given).
- ypqE/crr is linked to Arbutin 6-phosphate/Salicin 6-phosphate/6-Phospho-beta-D-glucosyl-(1,4)-D-glucose (relation type not given).
- ypqE/crr is linked to N-Acetylmuramic acid 6-phosphate (relation type not given).
- The complex of treB + ypqE/crr is linked to alpha,alpha'-Trehalose 6-phosphate (relation type not given).
- manP activates D-Mannose 6-phosphate by phosphorylation.
- mtlA is linked to D-Mannitol 1-phosphate (relation type not given).
- The complex of gmuC + licB + lacF is linked to N,N'-Diacetylchitobiose 6'-phosphate/6-Phospho-beta-D-glucosyl-(1,4)-D-glucose (relation type not given).
- ptsH activates fruA by phosphorylation.
- D-Glucose is linked to ypqE/crr (relation type not given).
- pfkB is linked to beta-D-Fructose 1,6-bisphosphate (relation type not given).
- N-Acetyl-D-glucosamine is linked to nagP (relation type not given).
- Maltose/D-Glucose is linked to the complex of ptsG_1/ptsG_2/ptsG_5 + ypqE/crr (relation type not given).
- D-Glucose/D-Glucoside is linked to ptsG_3 (relation type not given).
- Sucrose is linked to sacX (relation type not given).
- Arbutin/Salicin is linked to bglP/bglF (relation type not given).
- Arbutin/Salicin/Cellobiose is linked to ypqE/crr (relation type not given).
- alpha,alpha-Trehalose is linked to the complex of treB + ypqE/crr (relation type not given).
- N-Acetylmuramate is linked to ypqE/crr (relation type not given).
- Mannitol is linked to mtlA (relation type not given).
- D-Mannose activates manP by phosphorylation.
- Cellobiose/Chitobiose is linked to the complex of gmuC + licB + lacF (relation type not given).

[Genes]
- pfkB (NCTC4824_03354): 1-phosphofructokinase [K00882; EC 2.7.1.56]
- bglP (NCTC4824_00593): beta-glucoside PTS system EIICBA component [K02757; EC 2.7.1.-]
- bglF (NCTC4824_04223): beta-glucoside PTS system EIICBA component [K02757; EC 2.7.1.-]
- lacF (NCTC4824_04023): cellobiose PTS system EIIA component [K02759; EC 2.7.1.196, 2.7.1.205]
- licB (NCTC4824_04024): cellobiose PTS system EIIB component [K02760; EC 2.7.1.196, 2.7.1.205]
- gmuC (NCTC4824_04022): cellobiose PTS system EIIC component [K02761]
- fruA (NCTC4824_03353): fructose PTS system EIIBC or EIIC component [K02770; EC 2.7.1.202]
- ypqE (NCTC4824_02028): sugar PTS system EIIA component [K02777; EC 2.7.1.-]
- crr (NCTC4824_03560): sugar PTS system EIIA component [K02777; EC 2.7.1.-]
- ptsH (NCTC4824_02842): phosphocarrier protein HPr [K02784]
- ptsG_1 (NCTC4824_00542): maltose/glucose PTS system EIICB component [K02791; EC 2.7.1.199, 2.7.1.208]
- ptsG_2 (NCTC4824_00951): maltose/glucose PTS system EIICB component [K02791; EC 2.7.1.199, 2.7.1.208]
- ptsG_5 (NCTC4824_03567): maltose/glucose PTS system EIICB component [K02791; EC 2.7.1.199, 2.7.1.208]
- mtlA (NCTC4824_00300): mannitol PTS system EIICBA or EIICB component [K02800; EC 2.7.1.197]
- nagP (NCTC4824_01055): N-acetylglucosamine PTS system EIICBA or EIICB component [K02804; EC 2.7.1.193]
- sacX (NCTC4824_03956): sucrose PTS system EIIBCA or EIIBC component [K02810; EC 2.7.1.211]
- treB (NCTC4824_00223): trehalose PTS system EIIBC or EIIBCA component [K02819; EC 2.7.1.201]
- ptsI (NCTC4824_02841): phosphoenolpyruvate-protein phosphotransferase (PTS system enzyme I) [K08483; EC 2.7.3.9]
- ptsG_4 (NCTC4824_02877): maltose PTS system EIICB or EIICBA component [K20108; EC 2.7.1.208]
- ptsG_3 (NCTC4824_01257): glucose PTS system EIICBA or EIICB component [K20118; EC 2.7.1.199]
- manP (NCTC4824_03672): mannose PTS system EIIBCA component [K25814; EC 2.7.1.191]
